CDP-diacylglycerol biosynthesis in Geococcyx californianus

Class: Phospholipid metabolism. Proteins placed by automatic annotation (unreviewed entries).

Sub-pathway: CDP-diacylglycerol from sn-glycerol 3-phosphate
Step 3 of 3: phosphatidate cytidylyltransferase (EC 2.7.7.41). Genes: Cds1 (GEOCAL_R11309, A0A7K4J6G1)
  a 1,2-diacyl-sn-glycero-3-phosphate + CTP + H(+) = a CDP-1,2-diacyl-sn-glycerol + diphosphate [RHEA:16229]
  1-octadecanoyl-2-(9Z,12Z-octadecadienoyl)-sn-glycero-3-phosphate + CTP + H(+) = 1-octadecanoyl-2-(9Z,12Z-octadecadienoyl)-sn-glycero-3-cytidine-5'-diphosphate + diphosphate [RHEA:45660]
  1-octadecanoyl-2-(5Z,8Z,11Z,14Z-eicosatetraenoyl)-sn-glycero-3-phosphate + CTP + H(+) = 1-octadecanoyl-2-(5Z,8Z,11Z,14Z-eicosatetraenoyl)-sn-glycero-3-cytidine-5'-diphosphate + diphosphate [RHEA:45648]
  1-octadecanoyl-2-(9Z-octadecenoyl)-sn-glycero-3-phosphate + CTP + H(+) = 1-octadecanoyl-2-(9Z-octadecenoyl)-sn-glycero-3-cytidine-5'-diphosphate + diphosphate [RHEA:45664]
  1,2-di-(9Z-octadecenoyl)-sn-glycero-3-phosphate + CTP + H(+) = 1,2-di-(9Z-octadecenoyl)-sn-glycero-3-cytidine-5'-diphosphate + diphosphate [RHEA:45676]
  1-hexadecanoyl-2-(5Z,8Z,11Z,14Z-eicosatetraenoyl)-sn-glycero-3-phosphate + CTP + H(+) = 1-hexadecanoyl-2-(5Z,8Z,11Z,14Z-eicosatetraenoyl)-sn-glycero-3-cytidine-5'-diphosphate + diphosphate [RHEA:45652]
  1-octadecanoyl-2-(4Z,7Z,10Z,13Z,16Z,19Z-docosahexaenoyl)-sn-glycero-3-phosphate + CTP + H(+) = 1-octadecanoyl-2-(4Z,7Z,10Z,13Z,16Z,19Z-docosahexaenoyl)-sn-glycero-3-cytidine-5'-diphosphate + diphosphate [RHEA:45668]
  1,2-di-(9Z,12Z-octadecadienoyl)-sn-glycero-3-phosphate + CTP + H(+) = 1,2-di-(9Z,12Z-octadecadienoyl)-sn-glycero-3-cytidine-5'-diphosphate + diphosphate [RHEA:45672]
  1,2-di-(5Z,8Z,11Z,14Z)-eicosatetraenoyl-sn-glycero-3-phosphate + CTP + H(+) = 1,2-di-(5Z,8Z,11Z,14Z-eicosatetraenoyl)-sn-glycero-3-cytidine-5'-diphosphate + diphosphate [RHEA:45656]

Not placed at a step:
Other members. Genes: Tamm41 (GEOCAL_R02452, A0A7K4JN91)
